One subsystem of AGORA2 Alistipes sp HGB5, a genome-scale metabolic model of Alistipes sp HGB5, version 2.01: 13 reactions and 15 genes.

- ATP + 2-deoxy-D-ribose -> 2-deoxy-D-ribose 5-phosphate(2-) + ADP + proton in the cytosol. Deoxyribokinase (EC 2.7.1.15), encoded by HMPREF9720_RS10080 or HMPREF9720_RS06650.
- 2-deoxy-D-ribose 5-phosphate(2-) <-> Acetaldehyde + Glyceraldehyde 3-phosphate in the cytosol. 2-Deoxy-D-ribose-5-phosphate acetaldehyde-lyase (EC 4.1.2.4), encoded by HMPREF9720_RS02960.
- Glyceraldehyde 3-phosphate + Sedoheptulose 7-phosphate <-> D-Erythrose 4-phosphate + D-Fructose 6-phosphate in the cytosol. Transaldolase (EC 2.2.1.2), encoded by HMPREF9720_RS01065.
- Sedoheptulose 1,7-bisphosphate <-> Dihydroxyacetone phosphate + D-Erythrose 4-phosphate in the cytosol. Sedoheptulose 1,7-bisphosphate D-glyceraldehyde-3-phosphate-lyase (EC 4.1.2.13), encoded by HMPREF9720_RS03240 or HMPREF9720_RS09875.
- alpha-D-Ribose 5-phosphate + D-xylulose 5-phosphate(2-) <-> Glyceraldehyde 3-phosphate + Sedoheptulose 7-phosphate in the cytosol. Transketolase (EC 2.2.1.1), no gene assigned.
- ATP + Sedoheptulose 7-phosphate -> ADP + proton + Sedoheptulose 1,7-bisphosphate in the cytosol. ATPSedoheptulose 7-phosphate 1-phosphotransferase (EC 2.7.1.11), encoded by HMPREF9720_RS11490 or HMPREF9720_RS06655.
- ATP + D-ribose -> ADP + proton + alpha-D-Ribose 5-phosphate in the cytosol. Ribokinase (EC 2.7.1.15), encoded by HMPREF9720_RS10080 or HMPREF9720_RS06650.
- ATP + alpha-D-Ribose 5-phosphate <-> AMP + proton + 5-Phospho-alpha-D-ribose 1-diphosphate in the cytosol. Phosphoribosylpyrophosphate Synthetase (EC 2.7.6.1), encoded by HMPREF9720_RS00980.
- alpha-D-Ribose 5-phosphate <-> D-ribulose 5-phosphate(2-) in the cytosol. Ribose-5-Phosphate Isomerase (EC 5.3.1.6), encoded by HMPREF9720_RS10855.
- D-ribulose 5-phosphate(2-) <-> D-xylulose 5-phosphate(2-) in the cytosol. Ribulose 5-Phosphate 3-Epimerase (EC 5.1.3.1), encoded by HMPREF9720_RS04130.
- ATP + D-ribulose -> ADP + proton + D-ribulose 5-phosphate(2-) in the cytosol. D-Ribulokinase (EC 2.7.1.47), encoded by HMPREF9720_RS08370 or HMPREF9720_RS05475 or HMPREF9720_RS09050.
- ATP + L-Ribulose -> ADP + proton + L-Ribulose 5-phosphate in the cytosol. L-ribulokinase (L-ribulose) (EC 2.7.1.16), encoded by HMPREF9720_RS05475 or HMPREF9720_RS08370 or HMPREF9720_RS09050.
- ATP + D-xylulose -> ADP + proton + D-xylulose 5-phosphate(2-) in the cytosol. Xylulokinase (EC 2.7.1.17), encoded by HMPREF9720_RS08820.

Subsystem: Pentose phosphate pathway